Organism: Westerdykella ornata. Proteins placed by automatic annotation (unreviewed entries).

Sub-pathway: CO(2) and NH(3) from urea (urease route)
Step 1 of 1: urease (EC 3.5.1.5). Genes: EI97DRAFT_436092 (A0A6A6JAZ6)
  urea + 2 H2O + H(+) = hydrogencarbonate + 2 NH4(+) [RHEA:20557]

Pathway: urea degradation (nitrogen metabolism) in Westerdykella ornata.
